A KEGG organism pathway
Organism: Pelodiscus sinensis (Chinese soft-shelled turtle) (Eukaryotes > Animals > Reptiles > Testudines)
Genes are placed on KEGG's reference pathway by orthology. The organism may not use every step.

[Interactions and regulation (reference wiring, genes placed by orthology)]
- CXCL12 binds CXCR4.
- 102462069 [IGH] group (102462069 [IGH], 112545842 [IGH], 112545843 [IGH], 112547828 [IGH]) binds PIGR/112543741 [PIGR].
- ICOSLG activates ICOS by binding.

[Genes]
- CD40LG (102447555): tumor necrosis factor ligand superfamily member 5 [K03161]
- CCR10 (102459240): C-C chemokine receptor type 10 [K04185]
- CXCR4 (102450615): C-X-C chemokine receptor type 4 [K04189]
- MAP3K14 (102464024): mitogen-activated protein kinase kinase kinase 14 isoform X1 [K04466; EC 2.7.11.25]
- TNFRSF13B (102454896): tumor necrosis factor receptor superfamily member 13B [K05150]
- TNFRSF13C (102446587): tumor necrosis factor receptor superfamily member 13C [K05151]
- TNFRSF17 (102447949): tumor necrosis factor receptor superfamily member 17 [K05153]
- IL6 (102450313): interleukin-6 [K05405]
- 102452898: CD80 antigen [K05412]
- IL15 (102454299): interleukin 15 [K05433]
- IL10 (102453719): interleukin-10-like [K05443]
- 102453958: interleukin-10-like [K05443]
- ITGA4 (102452735): integrin alpha-4 [K06483]
- ITGB7 (102459674): integrin beta-7 [K06590]
- ICOSLG (102456930): inducible T-cell co-stimulator ligand [K06710]
- ICOS (102459758): inducible T-cell co-stimulator [K06713]
- 102453680: HLA class II histocompatibility antigen, DR alpha chain-like [K06752]
- 102458068: rano class II histocompatibility antigen, A beta chain-like isoform X1 [K06752]
- 102462069: immunoglobulin heavy variable 1-46 [K06856]
- 112545842: LOW QUALITY PROTEIN: immunoglobulin delta heavy chain-like [K06856]
- 112545843: uncharacterized protein LOC112545843 [K06856]
- 112547828: Ig heavy chain Mem5-like [K06856]
- CXCL12 (102444738): C-X-C motif chemokine 12 [K10031]
- AICDA (102452729): single-stranded DNA cytosine deaminase [K10989; EC 3.5.4.38]
- PIGR (102454434): polymeric immunoglobulin receptor [K13073]
- 112543741: early nodulin-like protein 2 [K13073]

This pathway is Intestinal immune network for IgA production - Pelodiscus sinensis (Chinese soft-shelled turtle).
KEGG pathway pss04672
Class: Organismal Systems > Immune system
